Cysteine and methionine metabolism - Fructilactobacillus carniphilus
KEGG pathway fcp00270
Organism: Fructilactobacillus carniphilus (Prokaryotes > Bacteria > Bacilli > Fructilactobacillus)
Derived from the reference map by orthology, which does not show that the pathway is active here.
Only part of this genome's gene assignments is listed here.
Class: Metabolism > Amino acid metabolism

Reactions
  L-Methionine => S-Adenosyl-L-methionine. Orthophosphate + Diphosphate + S-Adenosyl-L-methionine <=> ATP + L-Methionine + H2O (R00177, EC 2.5.1.6). Catalysed by S-adenosylmethionine synthetase: metK (M3M37_01790).
  5'-Methylthioadenosine => 5-Methylthio-D-ribose. 5'-Methylthioadenosine + H2O <=> Adenine + 5-Methylthio-D-ribose (R01401, EC 3.2.2.9). Catalysed by adenosylhomocysteine nucleosidase: M3M37_01485.
  4-Methylthio-2-oxobutanoic acid <=> L-Methionine. L-Glutamine + 4-Methylthio-2-oxobutanoic acid <=> 2-Oxoglutaramate + L-Methionine (R12507, EC 2.6.1.117). Catalysed by L-glutamine---4-(methylsulfanyl)-2-oxobutanoate aminotransferase: M3M37_06745.
  L-Homoserine => O-Phospho-L-homoserine. ATP + L-Homoserine <=> ADP + O-Phospho-L-homoserine (R01771, EC 2.7.1.39). Catalysed by homoserine kinase: thrB (M3M37_00805).
  L-Cystathionine => L-Homocysteine. L-Cystathionine + H2O <=> L-Homocysteine + Ammonia + Pyruvate (R01286, EC 4.4.1.13). Catalysed by cysteine-S-conjugate beta-lyase: M3M37_00995.
  S-Adenosyl-L-homocysteine => S-Ribosyl-L-homocysteine. S-Adenosyl-L-homocysteine + H2O <=> S-Ribosyl-L-homocysteine + Adenine (R00194, EC 3.2.2.9). Catalysed by adenosylhomocysteine nucleosidase: M3M37_01485.
  L-Homocysteine => L-Methionine. S-Methyl-L-methionine + L-Homocysteine <=> 2 L-Methionine (R11063, EC 2.1.1.10). Catalysed by homocysteine S-methyltransferase: mmuM (M3M37_04400).
  (S)-2-Aminobutanoate => gamma-L-Glutamyl-L-2-aminobutyrate. ATP + L-Glutamate + (S)-2-Aminobutanoate <=> ADP + Orthophosphate + gamma-L-Glutamyl-L-2-aminobutyrate (R10993, EC 6.3.2.2). Catalysed by glutamate---cysteine ligase: M3M37_02895.
  L-Cysteine <=> Pyruvate. L-Cysteine + H2O <=> Hydrogen sulfide + Pyruvate + Ammonia (R00782, EC 4.4.1.13). Catalysed by cysteine-S-conjugate beta-lyase: M3M37_00995.
  Mercaptopyruvate => 3-Mercaptolactate. 3-Mercaptolactate + NAD+ <=> Mercaptopyruvate + NADH + H+ (R03104, EC 1.1.1.27). Catalysed by L-lactate dehydrogenase: M3M37_00515.
  L-Cystine => Thiocysteine. L-Cystine + H2O <=> Pyruvate + Ammonia + Thiocysteine (R02408, EC 4.4.1.13). Catalysed by cysteine-S-conjugate beta-lyase: M3M37_00995.
